L-histidine degradation into L-glutamate in Corallococcus llansteffanensis

Class: Amino-acid degradation. Proteins placed by automatic annotation (unreviewed entries).

Sub-pathway: N-formimidoyl-L-glutamate from L-histidine
Step 1 of 3: histidine ammonia-lyase (EC 4.3.1.3). Genes: hutH (D7V93_30140, A0A3A8PE11)
  L-histidine = trans-urocanate + NH4(+) [RHEA:21232]
Step 2 of 3: urocanate hydratase (EC 4.2.1.49). Genes: hutU (D7V93_19750, A0A3A8PJX6)
  4-imidazolone-5-propanoate = trans-urocanate + H2O [RHEA:13101]
Step 3 of 3: imidazolonepropionase (EC 3.5.2.7). Genes: hutI (D7V93_19740, A0A3A8PSK4)
  4-imidazolone-5-propanoate + H2O = N-formimidoyl-L-glutamate [RHEA:23660]
